GDP-L-fucose biosynthesis via de novo pathway in Capsella rubella

Class: Nucleotide-sugar biosynthesis. Proteins placed by automatic annotation (unreviewed entries).

Sub-pathway: GDP-L-fucose from GDP-alpha-D-mannose
Step 2 of 2: GDP-L-fucose synthase (EC 1.1.1.271). Genes: CARUB_v10009714mg (R0GQM3)
  GDP-beta-L-fucose + NADP(+) = GDP-4-dehydro-alpha-D-rhamnose + NADPH + H(+) [RHEA:18885]
